[NiFe] hydrogenase maturation in Roseovarius indicus

Class: Protein modification. Proteins placed by automatic annotation (unreviewed entries).

Member. Genes: XM52_27875 (A0A0T5NWG6)
  C-terminal L-cysteinyl-[HypE protein] + carbamoyl phosphate + ATP + H2O = C-terminal S-carboxamide-L-cysteinyl-[HypE protein] + AMP + phosphate + diphosphate + H(+) [RHEA:55636]
